Pathway: Oxidative phosphorylation - Phanerochaete carnosa
KEGG pathway pco00190
Organism: Phanerochaete carnosa (Eukaryotes > Fungi > Basidiomycetes > Agaricomycetes)
The steps and any description are KEGG's general ones. This genome's genes are matched to them by orthology.
Class: Metabolism > Energy metabolism

## Reactions
- Succinate + Quinone => Fumarate + Hydroquinone. Quinone + Succinate <=> Hydroquinone + Fumarate (R02164, EC 1.3.5.1). Catalysed by succinate dehydrogenase (ubiquinone) flavoprotein subunit: PHACADRAFT_256884; succinate dehydrogenase (ubiquinone) iron-sulfur subunit: PHACADRAFT_259610; succinate dehydrogenase (ubiquinone) cytochrome b560 subunit: PHACADRAFT_251770; succinate dehydrogenase (ubiquinone) membrane anchor subunit: PHACADRAFT_264548.
- Ubiquinone + NADH + H+ => Ubiquinol + NAD+. Ubiquinone + NADH + H+ + 4 H+ <=> Ubiquinol + NAD+ + 4 H+ (R11945, EC 7.1.1.2). Catalysed by NADH dehydrogenase (ubiquinone) Fe-S protein 1: PHACADRAFT_118474; NADH dehydrogenase (ubiquinone) Fe-S protein 2: PHACADRAFT_248119; NADH dehydrogenase (ubiquinone) Fe-S protein 3: PHACADRAFT_180034; NADH dehydrogenase (ubiquinone) Fe-S protein 7: PHACADRAFT_258020; NADH dehydrogenase (ubiquinone) Fe-S protein 8: PHACADRAFT_249692; NADH dehydrogenase (ubiquinone) flavoprotein 1: PHACADRAFT_265636; NADH dehydrogenase (ubiquinone) flavoprotein 2: PHACADRAFT_184607.
- Ubiquinone + Succinate <=> Ubiquinol + Fumarate (R13223, EC 1.3.5.1). Catalysed by succinate dehydrogenase (ubiquinone) flavoprotein subunit: PHACADRAFT_256884; succinate dehydrogenase (ubiquinone) iron-sulfur subunit: PHACADRAFT_259610.

## Other genes on the map
- PHACADRAFT_199325: hypothetical protein [K03937]
- PHACADRAFT_206492: hypothetical protein [K03938]
- PHACADRAFT_147353: hypothetical protein [K03946]
- PHACADRAFT_210770: hypothetical protein [K03946]
- PHACADRAFT_214635: hypothetical protein [K03946]
- PHACADRAFT_114538: hypothetical protein [K03948]
- PHACADRAFT_247310: hypothetical protein [K03949]
- PHACADRAFT_261290: hypothetical protein [K03950]
- PHACADRAFT_137876: hypothetical protein [K03952]
- PHACADRAFT_199484: hypothetical protein [K03953]
- PHACADRAFT_247597: hypothetical protein [K03955]
- PHACADRAFT_249697: hypothetical protein [K11353]
- PHACADRAFT_96801: hypothetical protein [K03959]
- PHACADRAFT_136185: hypothetical protein [K03963]
- PHACADRAFT_26846: hypothetical protein [K03964]
- PHACADRAFT_25395: hypothetical protein [K03965]
- PHACADRAFT_53441: hypothetical protein [K03966]
- PHACADRAFT_183946: hypothetical protein [K03885; EC 1.6.5.9]
- PHACADRAFT_91741: hypothetical protein [K03885; EC 1.6.5.9]
- PHACADRAFT_210820: hypothetical protein [K03885; EC 1.6.5.9]
- PHACADRAFT_168084: hypothetical protein [K00411; EC 7.1.1.8]
- PHACADRAFT_263695: hypothetical protein [K00413]
- PHACADRAFT_260537: hypothetical protein [K00415]
- PHACADRAFT_144432: hypothetical protein [K00417]
- PHACADRAFT_253942: hypothetical protein [K00418]
- PHACADRAFT_251838: hypothetical protein [K02257; EC 2.5.1.141]
- PHACADRAFT_255463: hypothetical protein [K02263]
- PHACADRAFT_266189: hypothetical protein [K02264]
- PHACADRAFT_252515: hypothetical protein [K02265]
- PHACADRAFT_251841: hypothetical protein [K02267]
- PHACADRAFT_105071: hypothetical protein [K02269]
- PHACADRAFT_213170: hypothetical protein [K02272]
- PHACADRAFT_205868: hypothetical protein [K02272]
- PHACADRAFT_264547: hypothetical protein [K02272]
- PHACADRAFT_117099: hypothetical protein [K02258]
- PHACADRAFT_250210: hypothetical protein [K02259; EC 1.17.99.9]
- PHACADRAFT_253019: hypothetical protein [K08738]
- PHACADRAFT_264357: hypothetical protein [K02132]
- PHACADRAFT_255375: hypothetical protein [K02133; EC 7.1.2.2]
- PHACADRAFT_254971: hypothetical protein [K02136]
- PHACADRAFT_258487: hypothetical protein [K02134]
- PHACADRAFT_142987: hypothetical protein [K02135]
- PHACADRAFT_264182: hypothetical protein [K02127]
- PHACADRAFT_250165: hypothetical protein [K02138]
- PHACADRAFT_248042: hypothetical protein [K01549]
- PHACADRAFT_265593: hypothetical protein [K02139]
- PHACADRAFT_251615: hypothetical protein [K02140]
- PHACADRAFT_261472: hypothetical protein [K02141]
- PHACADRAFT_82126: hypothetical protein [K02142]
- PHACADRAFT_27363: hypothetical protein [K02143]
- PHACADRAFT_173947: hypothetical protein [K02145; EC 7.1.2.2]
- PHACADRAFT_261724: hypothetical protein [K02147]
- PHACADRAFT_156010: hypothetical protein [K02148]
- PHACADRAFT_255940: hypothetical protein [K02149]
- PHACADRAFT_259394: hypothetical protein [K02150]
- PHACADRAFT_155961: hypothetical protein [K02151]
- PHACADRAFT_213758: hypothetical protein [K02152]
- PHACADRAFT_121574: hypothetical protein [K02144]
- PHACADRAFT_257099: hypothetical protein [K02154]
- PHACADRAFT_265506: hypothetical protein [K02155]
- PHACADRAFT_261674: hypothetical protein [K02155]
- PHACADRAFT_258731: hypothetical protein [K03661]
- PHACADRAFT_261648: hypothetical protein [K02146]
- PHACADRAFT_109177: hypothetical protein [K02153]
- PHACADRAFT_251073: hypothetical protein [K01535; EC 7.1.2.1]

## Modules complete in this genome
- Succinate dehydrogenase (ubiquinone) (M00148)
